# Phytohormone action > cytokinin > biosynthesis > cytokinin phosphoribohydrolase

Organism: Miscanthus sinensis
Source: MapMan bin assignment (PLAZA 5.0)

Genes assigned to this bin (25):
- Misin13G117500
- Misin02G198000
- Misin06G183700
- Misin16G025500
- Misin17G264600
- Misin01G200200
- Misin11G145700
- Misin01G355500
- Misin05G182000
- MisinT389400
- Misin13G116200
- Misin01G355600
- Misin05G259800
- Misin13G117400
- Misin17G218100
- Misin12G150900
- Misin16G216900
- Misin06G242300
- Misin03G260300
- Misin07G412900
- Misin02G346100
- Misin02G105500
- Misin08G205900
- Misin03G235100
- Misin16G252900

Identifier: 11.4.1.2
Parent bin: Phytohormone action > cytokinin > biosynthesis
